Organism: Streptomyces odorifer. Proteins placed by automatic annotation (unreviewed entries).

Sub-pathway: (R)-pantoate from 3-methyl-2-oxobutanoate
Step 1 of 2: 3-methyl-2-oxobutanoate hydroxymethyltransferase (EC 2.1.2.11). Genes: panB (G6W59_12125, A0A7Y6C8Q5)
  (6R)-5,10-methylene-5,6,7,8-tetrahydrofolate + 3-methyl-2-oxobutanoate + H2O = 2-dehydropantoate + (6S)-5,6,7,8-tetrahydrofolate [RHEA:11824]
Step 2 of 2: 2-dehydropantoate 2-reductase (EC 1.1.1.169). Genes: G6W59_20640 (A0A7Y6CBR5)
  (R)-pantoate + NADP(+) = 2-dehydropantoate + NADPH + H(+) [RHEA:16233]

Sub-pathway: beta-alanine from L-aspartate
Step 1 of 1: aspartate 1-decarboxylase (EC 4.1.1.11). Genes: panD (G6W59_03110, A0A7Y6EXY1)
  L-aspartate + H(+) = beta-alanine + CO2 [RHEA:19497]

Sub-pathway: (R)-pantothenate from (R)-pantoate and beta-alanine
Step 1 of 1: pantoate--beta-alanine ligase (AMP-forming) (EC 6.3.2.1). Genes: panC (G6W59_25220, A0A7Y6F479)
  (R)-pantoate + beta-alanine + ATP = (R)-pantothenate + AMP + diphosphate + H(+) [RHEA:10912]

Pathway: (R)-pantothenate biosynthesis (cofactor biosynthesis) in Streptomyces odorifer.
